Organism: Eucalyptus grandis
Source: MapMan bin assignment (PLAZA 5.0)

O-acetyltransferase (3):
- LOC104436506 (serine acetyltransferase 5)
- LOC104450427 (serine acetyltransferase 1, chloroplastic)
- LOC104422833 (serine acetyltransferase 2)

O-acetylserine sulfydrylase (4):
LOC104414800, LOC104428011, LOC104430524, LOC104430566

MapMan bin: Amino acid metabolism > biosynthesis > serine family > cysteine
Identifier: 4.1.4.2
Parent bin: Amino acid metabolism > biosynthesis > serine family
Child terms with annotated genes: Amino acid metabolism > biosynthesis > serine family > cysteine > serine O-acetyltransferase (SAT) (3); Amino acid metabolism > biosynthesis > serine family > cysteine > O-acetylserine sulfydrylase (OASS) (4)
